Organism: Kutzneria buriramensis. Proteins placed by automatic annotation (unreviewed entries).

Sub-pathway: GDP-L-fucose from GDP-alpha-D-mannose
Step 2 of 2: GDP-L-fucose synthase (EC 1.1.1.271). Genes: fcl (BCF44_116254, A0A3E0H293)
  GDP-beta-L-fucose + NADP(+) = GDP-4-dehydro-alpha-D-rhamnose + NADPH + H(+) [RHEA:18885]

Pathway: GDP-L-fucose biosynthesis via de novo pathway (nucleotide-sugar biosynthesis) in Kutzneria buriramensis.
